A KEGG organism pathway
Organism: Paraburkholderia sabiae (Prokaryotes > Bacteria > Betaproteobacteria > Paraburkholderia)
Genes are placed on KEGG's reference pathway by orthology. The organism may not use every step.

## Reaction sequence 1
(1) D-Fructose 6-phosphate <=> D-Mannose 6-phosphate. D-Mannose 6-phosphate <=> D-Fructose 6-phosphate (R00772, EC 5.3.1.8). Catalysed by mannose-1-phosphate guanylyltransferase / mannose-6-phosphate isomerase: QEN71_08480, QEN71_13795, QEN71_21745, QEN71_25455, QEN71_25605, QEN71_26375.
(2) D-Mannose 6-phosphate <=> D-Mannose 1-phosphate (R01818, EC 5.4.2.8). Catalysed by phosphomannomutase / phosphoglucomutase: QEN71_25410.
(3) D-Mannose 1-phosphate => GDP-mannose. GTP + D-Mannose 1-phosphate <=> Diphosphate + GDP-mannose (R00885, EC 2.7.7.13). Catalysed by mannose-1-phosphate guanylyltransferase / mannose-6-phosphate isomerase: QEN71_08480, QEN71_13795, QEN71_21745, QEN71_25455, QEN71_25605, QEN71_26375.

## Reaction sequence 2
(1) GDP-mannose => GDP-4-dehydro-6-deoxy-D-mannose. GDP-mannose <=> GDP-4-dehydro-6-deoxy-D-mannose + H2O (R00888, EC 4.2.1.47). Catalysed by GDPmannose 4,6-dehydratase: gmd (QEN71_21675), gmd (QEN71_26355).
(2) GDP-4-dehydro-6-deoxy-D-mannose => GDP-6-deoxy-D-talose. GDP-6-deoxy-D-talose + NAD+ <=> GDP-4-dehydro-6-deoxy-D-mannose + NADH + H+ (R03396, EC 1.1.1.135). Catalysed by GDP-6-deoxy-D-talose 4-dehydrogenase: QEN71_25755. Alternatively: GDP-6-deoxy-D-talose + NADP+ <=> GDP-4-dehydro-6-deoxy-D-mannose + NADPH + H+ (R03398, EC 1.1.1.135). Catalysed by GDP-6-deoxy-D-talose 4-dehydrogenase: QEN71_25755.

## Further reactions
- GDP-4-dehydro-6-deoxy-D-mannose => GDP-L-fucose. GDP-L-fucose + NADP+ <=> GDP-4-dehydro-6-deoxy-D-mannose + NADPH + H+ (R05692, EC 1.1.1.271). Catalysed by GDP-L-fucose synthase: QEN71_26350.
- D-Fructose => D-Fructose 6-phosphate. ATP + D-Fructose <=> ADP + D-Fructose 6-phosphate (R00760, EC 2.7.1.4). Catalysed by fructokinase: QEN71_00975.
- D-Fructose 1,6-bisphosphate => D-Fructose 6-phosphate. D-Fructose 1,6-bisphosphate + H2O <=> D-Fructose 6-phosphate + Orthophosphate (R00762, EC 3.1.3.11). Catalysed by fructose-1,6-bisphosphatase I: QEN71_03770, QEN71_32770, QEN71_34110.
- D-Fructose 1,6-bisphosphate <=> D-Glyceraldehyde 3-phosphate. D-Fructose 1,6-bisphosphate <=> Glycerone phosphate + D-Glyceraldehyde 3-phosphate (R01068, EC 4.1.2.13). Catalysed by fructose-bisphosphate aldolase, class I: QEN71_13015; fructose-bisphosphate aldolase, class II: fba (QEN71_02435).
- D-Glyceraldehyde 3-phosphate <=> Glycerone phosphate (R01015, EC 5.3.1.1). Catalysed by triosephosphate isomerase (TIM): tpiA (QEN71_24160), tpiA (QEN71_41505).
- D-Fructose 1-phosphate <=> Glycerone phosphate + D-Glyceraldehyde (R02568, EC 4.1.2.13). Catalysed by fructose-bisphosphate aldolase, class I: QEN71_13015; fructose-bisphosphate aldolase, class II: fba.
- D-Mannose => D-Mannose 6-phosphate. Protein N(pi)-phospho-L-histidine + D-Mannose <=> Protein histidine + D-Mannose 6-phosphate (R02630, EC 2.7.1.191). Catalysed by mannose PTS system EIIA component: QEN71_01420.
- L-Rhamnofuranose => L-Rhamnono-1,4-lactone. L-Rhamnofuranose + NAD+ <=> L-Rhamnono-1,4-lactone + NADH + H+ (R03942, EC 1.1.1.173). Catalysed by L-rhamnose 1-dehydrogenase: QEN71_12635.
- L-Rhamnonate => 2-Dehydro-3-deoxy-L-rhamnonate. L-Rhamnonate <=> 2-Dehydro-3-deoxy-L-rhamnonate + H2O (R03774, EC 4.2.1.90). Catalysed by L-rhamnonate dehydratase: rhmD (QEN71_12640).
- 2-Dehydro-3-deoxy-L-rhamnonate => 2,4-Diketo-3-deoxy-L-fuconate. 2-Dehydro-3-deoxy-L-rhamnonate + NAD+ <=> 2,4-Diketo-3-deoxy-L-fuconate + NADH + H+ (R11339, EC 1.1.1.401). Catalysed by 2-dehydro-3-deoxy-L-rhamnonate dehydrogenase (NAD+): QEN71_12650, QEN71_30000, QEN71_31015.
- 2,4-Diketo-3-deoxy-L-fuconate => (S)-Lactate. 2,4-Diketo-3-deoxy-L-fuconate + H2O <=> (S)-Lactate + Pyruvate (R10691, EC 3.7.1.26). Catalysed by 2,4-didehydro-3-deoxy-L-rhamnonate hydrolase: QEN71_17220, QEN71_31010.
- D-Sorbitol <=> D-Fructose. D-Sorbitol + NAD+ <=> D-Fructose + NADH + H+ (R00875, EC 1.1.1.-). Catalysed by galactitol 2-dehydrogenase / sorbitol dehydrogenase: QEN71_02585.
- alpha-D-Glucose <=> D-Fructose (R00878, EC 5.3.1.5). Catalysed by xylose isomerase: xylA (QEN71_25870).
- L-Fuculose 1-phosphate => (S)-Lactaldehyde + Glycerone phosphate. L-Fuculose 1-phosphate <=> Glycerone phosphate + (S)-Lactaldehyde (R02262, EC 4.1.2.17). Catalysed by L-fuculose-phosphate aldolase: QEN71_29720, QEN71_36060.
- L-Fucose => L-Fucono-1,5-lactone. L-Fucose + NAD+ <=> L-Fucono-1,5-lactone + NADH + H+ (R08926, EC 1.1.1.122). Catalysed by D-threo-aldose 1-dehydrogenase: QEN71_11425, QEN71_17235, QEN71_36100, QEN71_38945.
- L-Fucono-1,5-lactone => L-Fuconate. L-Fucono-1,5-lactone + H2O <=> L-Fuconate (R10689, EC 3.1.1.120). Catalysed by L-fucono-1,5-lactonase: QEN71_17230.
- L-Fuconate => 2-Dehydro-3-deoxy-L-fuconate. L-Fuconate <=> 2-Dehydro-3-deoxy-L-fuconate + H2O (R03688, EC 4.2.1.68). Catalysed by L-fuconate dehydratase: QEN71_38580.
- 2-Dehydro-3-deoxy-L-fuconate => 2,4-Diketo-3-deoxy-L-fuconate. 2-Dehydro-3-deoxy-L-fuconate + NAD+ <=> 2,4-Diketo-3-deoxy-L-fuconate + NADH + H+ (R10690, EC 1.1.1.434). Catalysed by 2-dehydro-3-deoxy-L-fuconate 4-dehydrogenase: QEN71_17225.
- alpha-L-Fucopyranose <=> beta-L-Fucopyranose (R10764, EC 5.1.3.29). Catalysed by L-fucose mutarotase: QEN71_20195.
- L-Rhamnose => L-Rhamnono-1,4-lactone. L-Rhamnose + NADP+ <=> L-Rhamnono-1,4-lactone + NADPH + H+ (R10788, EC 1.1.1.377, 1.1.1.378). Catalysed by L-rhamnose 1-dehydrogenase: QEN71_12635.
- L-Rhamnose => L-Rhamnono-1,4-lactone. L-Rhamnose + NAD+ <=> L-Rhamnono-1,4-lactone + NADH + H+ (R10995, EC 1.1.1.378). Catalysed by L-rhamnose 1-dehydrogenase: QEN71_12635.
- Mannitol <=> D-Fructose. Mannitol + NAD+ <=> D-Fructose + NADH + H+ (R00868, EC 1.1.1.11). Catalysed by D-arabinitol 4-dehydrogenase: QEN71_02630.

## Other genes on the map
- QEN71_00980: AGE family epimerase/isomerase [K29027; EC 5.3.1.7]
- QEN71_11440: L-rhamnose mutarotase [K29028; EC 5.1.3.29]
- QEN71_39085: aldolase [K29131; EC 1.13.12.25]

Name of this pathway: Fructose and mannose metabolism - Paraburkholderia sabiae
KEGG pathway psaa00051
Class: Metabolism > Carbohydrate metabolism

## Modules complete in this genome
- GDP-L-Fuc biosynthesis, GDP-Man => GDP-L-Fuc (M01016)
- GDP-Man biosynthesis, Fru-6P => GDP-Man (M01000)
- GDP-6-deoxy-Tal biosynthesis, GDP-Man => GDP-6-deoxy-Tal (M01019)
